A KEGG organism pathway
Organism: Ilumatobacter coccineus (Prokaryotes > Bacteria > Actinomycetota > Ilumatobacter)
The steps and any description are KEGG's general ones. This genome's genes are matched to them by orthology.
Only part of this genome's gene assignments is listed here.

Genes
* rnc (YM304_18670): ribonuclease III [K03685; EC 3.1.26.3]
* orn (YM304_38580): oligoribonuclease [K13288; EC 3.1.-.-]

This pathway is Ribosome biogenesis in eukaryotes - Ilumatobacter coccineus.
KEGG pathway aym03008
Class: Genetic Information Processing > Translation

Ribosomes are the cellular factories responsible for making proteins. In eukaryotes, ribosome biogenesis involves the production and correct assembly of four rRNAs and about 80 ribosomal proteins. It requires hundreds of factors not present in the mature particle. In the absence of these proteins, ribosome biogenesis is stalled and cell growth is terminated even under optimal growth conditions. The primary pre-rRNA transcript is assembled into the 90S pre-ribosome, which contains both 40S and 60S assembly factors. Within this complex, the pre-rRNA is cleaved. pre-60S ribosomes are subjected to several sequential processing steps in the nucleoplasm involving numerous assembly intermediates before it is exported to the cytoplasm and matured into the 60S ribosomal subunit. The pre-40S ribosome is matured to the small ribosomal subunit in the cytoplasm by cleavage.
